One subsystem of EMBL GEMs Anaerosporomusa subterranea RU4, a genome-scale metabolic model of Anaerosporomusa subterranea RU4: 15 reactions and 17 genes.
The model file names no subsystems; reactions are grouped by the subsystem or pathway that their identifiers have in BiGG, VMH, KEGG or MetaCyc, so a group may be only a fragment of its pathway.

reaction | equation | compartment | EC | gene rule | PMID
Glucose 6-phosphate dehydrogenase | D-Glucose 6-phosphate + NADP+ <-> 6-phospho-D-glucono-1,5-lactone + H+ + NADPH | cytosol | 1.1.1.49 | WP_082816632.1 | -
6-phosphogluconolactonase | 6-phospho-D-glucono-1,5-lactone + H2O -> 6-Phospho-D-gluconate + H+ | cytosol | 3.1.1.31 | WP_082816633.1 | -
6-phosphogluconate dehydratase | 6-Phospho-D-gluconate -> 2-Dehydro-3-deoxy-D-gluconate 6-phosphate + H2O | cytosol | 4.2.1.12 | WP_082816698.1 | -
2-dehydro-3-deoxy-phosphogluconate aldolase | 2-Dehydro-3-deoxy-D-gluconate 6-phosphate -> Glyceraldehyde 3-phosphate + Pyruvate | cytosol | 4.1.2.55 | WP_066242503.1 or WP_066242989.1 | -
Transaldolase | Glyceraldehyde 3-phosphate + Sedoheptulose 7-phosphate <-> D-Erythrose 4-phosphate + D-Fructose 6-phosphate | cytosol | 2.2.1.2 | WP_066237116.1 | -
Sedoheptulose 1,7-bisphosphate D-glyceraldehyde-3-phosphate-lyase | Sedoheptulose 1,7-bisphosphate <-> Dihydroxyacetone phosphate + D-Erythrose 4-phosphate | cytosol | 4.1.2.13 | WP_066238178.1 | -
Transketolase | D-Erythrose 4-phosphate + D-Xylulose 5-phosphate <-> D-Fructose 6-phosphate + Glyceraldehyde 3-phosphate | cytosol | 2.2.1.1 | WP_066242713.1 or (WP_066237493.1 and WP_066240665.1) or (WP_066240667.1 and WP_066245863.1) | -
Transketolase | Alpha-D-Ribose 5-phosphate + D-Xylulose 5-phosphate <-> Glyceraldehyde 3-phosphate + Sedoheptulose 7-phosphate | cytosol | 2.2.1.1 | WP_066242713.1 or (WP_066237493.1 and WP_066240665.1) or (WP_066240667.1 and WP_066245863.1) | -
Phosphofructokinase (s7p) | ATP + Sedoheptulose 7-phosphate -> ADP + H+ + Sedoheptulose 1,7-bisphosphate | cytosol | 2.7.1.11 | WP_066240700.1 | -
Sedoheptulose-bisphosphatase | H2O + Sedoheptulose 1,7-bisphosphate -> Phosphate + Sedoheptulose 7-phosphate | cytosol | 3.1.3.37 | WP_066237297.1 | -
Phosphogluconate dehydrogenase | 6-Phospho-D-gluconate + NADP+ -> CO2 + NADPH + D-Ribulose 5-phosphate | cytosol | 1.1.1.44 | WP_066241439.1 | -
Ribulose 5-phosphate 3-epimerase | D-Ribulose 5-phosphate <-> D-Xylulose 5-phosphate | cytosol | 5.1.3.1 | WP_066239094.1 | -
Ribose-5-phosphate isomerase | Alpha-D-Ribose 5-phosphate <-> D-Ribulose 5-phosphate | cytosol | 5.3.1.6 | WP_066241582.1 | -
Glucose 6 phosphate isomerase | D-Glucose 6-phosphate <-> Beta D glucose 6 phosphate | cytosol | 5.3.1.9 | - | -
Beta-D-Glucose-6-phosphate NADP+ 1-oxoreductase | NADP+ + Beta D glucose 6 phosphate -> 6-phospho-D-glucono-1,5-lactone + H+ + NADPH | cytosol | 1.1.1.49 | WP_082816632.1 | -

Genes: WP_066242503.1, WP_066242989.1, WP_082816698.1, WP_066238178.1, WP_082816632.1, WP_066241439.1, WP_066240700.1, WP_082816633.1, WP_066239094.1, WP_066241582.1, WP_066237297.1, WP_066237116.1, WP_066242713.1, WP_066237493.1, WP_066240665.1, WP_066240667.1, WP_066245863.1

Subsystem: Pentose phosphate pathway